Organism: Rattus norvegicus (translated from human by orthology)
Modification: phosphorylation
Evidence: text mining, prediction, high-throughput screens or automatic expansion of pathway diagrams; not curated as such by hand; the effect may be indirect

Proteins and sites reported downstream:
- [this protein]: Ser388 [RLIMS-P; PMID 18476811]

Upstream protein: Ago2